# Folate biosynthesis - Burkholderia vietnamiensis G4
KEGG pathway bvi00790
Organism: Burkholderia vietnamiensis G4 (Prokaryotes > Bacteria > Betaproteobacteria > Burkholderia)
The steps and any description are KEGG's general ones. This genome's genes are matched to them by orthology.
Class: Metabolism > Metabolism of cofactors and vitamins

Tetrahydrofolate biosynthesis, GTP => THF (module M00126, complete in this genome)
1) GTP => Formamidopyrimidine nucleoside triphosphate. GTP + H2O <=> Formamidopyrimidine nucleoside triphosphate (R00428, EC 3.5.4.16). Catalysed by GTP cyclohydrolase IA: Bcep1808_5901, Bcep1808_3746; GTP cyclohydrolase IB: Bcep1808_4258.
2) Formamidopyrimidine nucleoside triphosphate => 2,5-Diaminopyrimidine nucleoside triphosphate. Formamidopyrimidine nucleoside triphosphate + H2O <=> 2,5-Diaminopyrimidine nucleoside triphosphate + Formate (R05046, EC 3.5.4.16). Catalysed by GTP cyclohydrolase IA: Bcep1808_5901, Bcep1808_3746; GTP cyclohydrolase IB: Bcep1808_4258.
3) 2,5-Diaminopyrimidine nucleoside triphosphate <=> 2,5-Diamino-6-(5'-triphosphoryl-3',4'-trihydroxy-2'-oxopentyl)-amino-4-oxopyrimidine (R05048, EC 3.5.4.16). Catalysed by GTP cyclohydrolase IA: Bcep1808_5901, Bcep1808_3746; GTP cyclohydrolase IB: Bcep1808_4258.
4) 2,5-Diamino-6-(5'-triphosphoryl-3',4'-trihydroxy-2'-oxopentyl)-amino-4-oxopyrimidine => 7,8-Dihydroneopterin 3'-triphosphate. 7,8-Dihydroneopterin 3'-triphosphate + H2O <=> 2,5-Diamino-6-(5'-triphosphoryl-3',4'-trihydroxy-2'-oxopentyl)-amino-4-oxopyrimidine (R04639, EC 3.5.4.16). Catalysed by GTP cyclohydrolase IA: Bcep1808_5901, Bcep1808_3746; GTP cyclohydrolase IB: Bcep1808_4258.
5) 7,8-Dihydroneopterin 3'-triphosphate => Dihydroneopterin phosphate. 7,8-Dihydroneopterin 3'-triphosphate + H2O <=> Dihydroneopterin phosphate + Diphosphate (R04638, EC 3.6.1.67). Catalysed by dihydroneopterin triphosphate diphosphatase: Bcep1808_2830.
6) Dihydroneopterin phosphate => 7,8-Dihydroneopterin. Reaction R04621. No gene is listed for this step.
7) 7,8-Dihydroneopterin => 6-(Hydroxymethyl)-7,8-dihydropterin. 7,8-Dihydroneopterin <=> Glycolaldehyde + 6-(Hydroxymethyl)-7,8-dihydropterin (R03504, EC 4.1.2.25). Catalysed by 7,8-dihydroneopterin aldolase/epimerase/oxygenase: Bcep1808_3455, Bcep1808_3067, Bcep1808_7298.
8) 6-(Hydroxymethyl)-7,8-dihydropterin => 6-Hydroxymethyl-7,8-dihydropterin diphosphate. ATP + 6-(Hydroxymethyl)-7,8-dihydropterin <=> AMP + 6-Hydroxymethyl-7,8-dihydropterin diphosphate (R03503, EC 2.7.6.3). Catalysed by 2-amino-4-hydroxy-6-hydroxymethyldihydropteridine diphosphokinase: Bcep1808_0717.
9) From the product of step 7: 6-(Hydroxymethyl)-7,8-dihydropterin => Dihydropteroate. 6-(Hydroxymethyl)-7,8-dihydropterin + 4-Aminobenzoate <=> Dihydropteroate + H2O (R03066, EC 2.5.1.15). Catalysed by dihydropteroate synthase: Bcep1808_1251.
10) From the product of step 8: 6-Hydroxymethyl-7,8-dihydropterin diphosphate => Dihydropteroate. 6-Hydroxymethyl-7,8-dihydropterin diphosphate + 4-Aminobenzoate <=> Diphosphate + Dihydropteroate (R03067, EC 2.5.1.15). Catalysed by dihydropteroate synthase: Bcep1808_1251.
11) Dihydropteroate => Dihydrofolate. ATP + Dihydropteroate + L-Glutamate <=> ADP + Orthophosphate + Dihydrofolate (R02237, EC 6.3.2.12, 6.3.2.17). Catalysed by dihydrofolate synthase / folylpolyglutamate synthase: Bcep1808_4466.
12) Dihydrofolate <=> Tetrahydrofolate. Tetrahydrofolate + NAD+ <=> Dihydrofolate + NADH + H+ (R00936, EC 1.5.1.3). Catalysed by dihydrofolate reductase: Bcep1808_1002. Alternatively: Tetrahydrofolate + NADP+ <=> Dihydrofolate + NADPH + H+ (R00939, EC 1.5.1.3). Catalysed by dihydrofolate reductase: Bcep1808_1002.

PreQ1 biosynthesis, GTP => 7-Aminomethyl-7-deazaguanine (module M00988, complete in this genome)
1) GTP => Formamidopyrimidine nucleoside triphosphate. Reaction R00428 (Bcep1808_5901, Bcep1808_3746, Bcep1808_4258), as in step 1 of module M00126.
2) Formamidopyrimidine nucleoside triphosphate => 2,5-Diaminopyrimidine nucleoside triphosphate. Reaction R05046 (Bcep1808_5901, Bcep1808_3746, Bcep1808_4258), as in step 2 of module M00126.
3) 2,5-Diaminopyrimidine nucleoside triphosphate => 2,5-Diamino-6-(5'-triphosphoryl-3',4'-trihydroxy-2'-oxopentyl)-amino-4-oxopyrimidine. Reaction R05048 (Bcep1808_5901, Bcep1808_3746, Bcep1808_4258), as in step 3 of module M00126.
4) 2,5-Diamino-6-(5'-triphosphoryl-3',4'-trihydroxy-2'-oxopentyl)-amino-4-oxopyrimidine => 7,8-Dihydroneopterin 3'-triphosphate. Reaction R04639 (Bcep1808_5901, Bcep1808_3746, Bcep1808_4258), as in step 4 of module M00126.
5) 7,8-Dihydroneopterin 3'-triphosphate => 6-Carboxy-5,6,7,8-tetrahydropterin. 7,8-Dihydroneopterin 3'-triphosphate + H2O <=> 6-Carboxy-5,6,7,8-tetrahydropterin + Acetaldehyde + Triphosphate (R09959, EC 4.1.2.50). Catalysed by 6-pyruvoyltetrahydropterin/6-carboxytetrahydropterin synthase: Bcep1808_3201.
6) 6-Carboxy-5,6,7,8-tetrahydropterin => 7-Carboxy-7-carbaguanine. 6-Carboxy-5,6,7,8-tetrahydropterin <=> 7-Carboxy-7-carbaguanine + Ammonia (R10002, EC 4.3.99.3). Catalysed by 7-carboxy-7-deazaguanine synthase: Bcep1808_3202.
7) 7-Carboxy-7-carbaguanine => 7-Cyano-7-carbaguanine. 2 ATP + Ammonia + 7-Carboxy-7-carbaguanine <=> 2 AMP + 2 Diphosphate + 7-Cyano-7-carbaguanine (R09978, EC 6.3.4.20). Catalysed by 7-cyano-7-deazaguanine synthase: Bcep1808_3203.
8) 7-Cyano-7-carbaguanine => 7-Aminomethyl-7-carbaguanine. 7-Aminomethyl-7-carbaguanine + 2 NADP+ <=> 7-Cyano-7-carbaguanine + 2 NADPH + 2 H+ (R07605, EC 1.7.1.13). Catalysed by 7-cyano-7-deazaguanine reductase: Bcep1808_2843.

Molybdenum cofactor biosynthesis, GTP => molybdenum cofactor (module M00880, complete in this genome)
1) GTP => (8S)-3',8-Cyclo-7,8-dihydroguanosine 5'-triphosphate. GTP + S-Adenosyl-L-methionine + Reduced acceptor <=> (8S)-3',8-Cyclo-7,8-dihydroguanosine 5'-triphosphate + 5'-Deoxyadenosine + L-Methionine + Acceptor (R09394, EC 4.1.99.22). Catalysed by GTP 3',8-cyclase: Bcep1808_1029.
2) (8S)-3',8-Cyclo-7,8-dihydroguanosine 5'-triphosphate => Precursor Z. (8S)-3',8-Cyclo-7,8-dihydroguanosine 5'-triphosphate + H2O <=> Precursor Z + Diphosphate (R11372, EC 4.6.1.17). Catalysed by cyclic pyranopterin monophosphate synthase: Bcep1808_2753.
3) Precursor Z => Molybdopterin. Precursor Z + 2 Thiocarboxy-[sulfur-carrier protein] <=> Molybdopterin + 2 Sulfur-carrier protein (R09395, EC 2.8.1.12). Catalysed by molybdopterin synthase catalytic subunit: Bcep1808_1777.
4) Molybdopterin => Adenylated molybdopterin. ATP + Molybdopterin <=> Diphosphate + Adenylated molybdopterin (R09726, EC 2.7.7.75). Catalysed by molybdopterin adenylyltransferase: Bcep1808_0999.
5) Adenylated molybdopterin => Molybdoenzyme molybdenum cofactor. Adenylated molybdopterin + Molybdate <=> Molybdoenzyme molybdenum cofactor + AMP + H2O (R09735, EC 2.10.1.1). Catalysed by molybdopterin molybdotransferase: Bcep1808_1027, Bcep1808_1779.

Further reactions
  GTP => 2,5-Diamino-6-(5-phospho-D-ribosylamino)pyrimidin-4(3H)-one. GTP + 4 H2O <=> Formate + 2,5-Diamino-6-(5-phospho-D-ribosylamino)pyrimidin-4(3H)-one + 2 Orthophosphate (R00425, EC 3.5.4.25). Catalysed by GTP cyclohydrolase II: Bcep1808_5269; 3,4-dihydroxy 2-butanone 4-phosphate synthase / GTP cyclohydrolase II: Bcep1808_0874, Bcep1808_5421.
  7,8-Dihydroneopterin 3'-triphosphate => 6-Pyruvoyltetrahydropterin. 7,8-Dihydroneopterin 3'-triphosphate <=> 6-Pyruvoyltetrahydropterin + Triphosphate (R04286, EC 4.2.3.12). Catalysed by 6-pyruvoyltetrahydropterin/6-carboxytetrahydropterin synthase: Bcep1808_3201.
  7,8-Dihydroneopterin => 7,8-Dihydroxanthopterin. 7,8-Dihydroneopterin + Oxygen <=> 7,8-Dihydroxanthopterin + Formate + Glycolaldehyde (R11037, EC 1.13.11.81). Catalysed by 7,8-dihydroneopterin aldolase/epimerase/oxygenase: Bcep1808_3455, Bcep1808_3067, Bcep1808_7298.
  7,8-Dihydroneopterin <=> 7,8-Dihydromonapterin (R11073, EC 5.1.99.8). Catalysed by 7,8-dihydroneopterin aldolase/epimerase/oxygenase: Bcep1808_3455, Bcep1808_3067, Bcep1808_7298.
  Dihydrofolate <=> Folate. Dihydrofolate + NAD+ <=> Folate + NADH + H+ (R02235, EC 1.5.1.3). Catalysed by dihydrofolate reductase: Bcep1808_1002.
  Folate => Tetrahydrofolate. Tetrahydrofolate + 2 NAD+ <=> Folate + 2 NADH + 2 H+ (R00937, EC 1.5.1.3). Catalysed by dihydrofolate reductase: Bcep1808_1002.
  Tetrahydrofolate <=> THF-L-glutamate. ATP + Tetrahydrofolate + L-Glutamate <=> ADP + Orthophosphate + THF-L-glutamate (R00942, EC 6.3.2.17). Catalysed by dihydrofolate synthase / folylpolyglutamate synthase: Bcep1808_4466.
  Folate => Tetrahydrofolate. Tetrahydrofolate + 2 NADP+ <=> Folate + 2 NADPH + 2 H+ (R00940, EC 1.5.1.3). Catalysed by dihydrofolate reductase: Bcep1808_1002.
  Dihydrofolate <=> Folate. Dihydrofolate + NADP+ <=> Folate + NADPH + H+ (R02236, EC 1.5.1.3). Catalysed by dihydrofolate reductase: Bcep1808_1002.
  Tetrahydrobiopterin => 4a-Hydroxytetrahydrobiopterin. L-Phenylalanine + Tetrahydrobiopterin + Oxygen <=> L-Tyrosine + 4a-Hydroxytetrahydrobiopterin (R07211, EC 1.14.16.1). Catalysed by phenylalanine-4-hydroxylase: Bcep1808_0088.
  4a-Hydroxytetrahydrobiopterin => Dihydrobiopterin. 4a-Hydroxytetrahydrobiopterin <=> Dihydrobiopterin + H2O (R04734, EC 4.2.1.96). Catalysed by 4a-hydroxytetrahydrobiopterin dehydratase: Bcep1808_0087.
  7,8-Dihydrobiopterin => Tetrahydrobiopterin. Tetrahydrobiopterin + NADP+ <=> 7,8-Dihydrobiopterin + NADPH + H+ (R11765, EC 1.5.1.3, 1.5.1.33). Catalysed by dihydrofolate reductase: Bcep1808_1002; pteridine reductase: Bcep1808_3747.
  Molybdoenzyme molybdenum cofactor => Guanylyl molybdenum cofactor. Molybdoenzyme molybdenum cofactor + GTP <=> Guanylyl molybdenum cofactor + Diphosphate (R11581, EC 2.7.7.77). Catalysed by molybdenum cofactor guanylyltransferase: Bcep1808_1028.
  Molybdoenzyme molybdenum cofactor => Cytidylyl molybdenum cofactor. Molybdoenzyme molybdenum cofactor + CTP <=> Cytidylyl molybdenum cofactor + Diphosphate (R11582, EC 2.7.7.76). Catalysed by molybdenum cofactor cytidylyltransferase: Bcep1808_5308.
  Chorismate => 4-Amino-4-deoxychorismate. Chorismate + L-Glutamine <=> 4-Amino-4-deoxychorismate + L-Glutamate (R01716, EC 2.6.1.85). Catalysed by para-aminobenzoate synthetase / 4-amino-4-deoxychorismate lyase: Bcep1808_0714.
  4-Amino-4-deoxychorismate => 4-Aminobenzoate. 4-Amino-4-deoxychorismate <=> 4-Aminobenzoate + Pyruvate (R05553, EC 4.1.3.38). Catalysed by para-aminobenzoate synthetase / 4-amino-4-deoxychorismate lyase: Bcep1808_0714.
  Biopterin => Tetrahydrobiopterin. Tetrahydrobiopterin + 2 NADP+ <=> Biopterin + 2 NADPH + 2 H+ (R01812, EC 1.5.1.33). Catalysed by pteridine reductase: Bcep1808_3747.
  Biopterin => 7,8-Dihydrobiopterin. 7,8-Dihydrobiopterin + NADP+ <=> Biopterin + NADPH + H+ (R12644, EC 1.5.1.33). Catalysed by pteridine reductase: Bcep1808_3747.
  THF-polyglutamate <=> THF-polyglutamate. ATP + THF-polyglutamate(n) + L-Glutamate <=> ADP + Orthophosphate + THF-polyglutamate(n+1) (R04241, EC 6.3.2.17). Catalysed by dihydrofolate synthase / folylpolyglutamate synthase: Bcep1808_4466.

Modules complete in this genome
  Tetrahydrofolate biosynthesis, GTP => THF (M00126)
  Molybdenum cofactor biosynthesis, GTP => molybdenum cofactor (M00880)
  PreQ1 biosynthesis, GTP => 7-Aminomethyl-7-deazaguanine (M00988)
